cokagem C.okamuranus carotenoid curated: gluconeogenesis III
Organism: Cladosiphon okamuranus
11 reactions and 56 genes.

reaction | equation | compartment | EC | gene rule | PMID
enolase | 2-phospho-D-glycerate ⇌ H2O + phosphoenolpyruvate | cytosol | - | (g5866.t1) or (g7970.t1) or (g9734.t1) | -
fructose bisphosphate aldolase | β-D-fructose 1,6-bisphosphate ⇌ glycerone phosphate + D-glyceraldehyde 3-phosphate | cytosol | - | (g17487.t1) or (g4912.t1) or (g3560.t1) or (g8417.t1) | -
triose-phosphate isomerase | D-glyceraldehyde 3-phosphate ⇌ glycerone phosphate | cytosol | - | (g15780.t1) or (g15264.t1) or (g9588.t1) or (g4990.t1) | -
glyceraldehyde 3-phosphate dehydrogenase | NAD+ + D-glyceraldehyde 3-phosphate + phosphate ⇌ H+ + 3-phospho-D-glyceroyl-phosphate + NADH | cytosol | - | (g12721.t1) or (g9588.t1) or (g8996.t1) or (g4137.t1) or (g8996.t3) or (g8996.t2) or (g14585.t1) or (g17525.t1) or (g4849.t1) | -
phosphoglycerate kinase | 3-phospho-D-glycerate + ATP ⇌ 3-phospho-D-glyceroyl-phosphate + ADP | cytosol | - | (g6291.t1) or (g5488.t1) or (g4018.t1) or (g11028.t1) or (g4018.t2) or (g4018.t3) or (g10372.t1) | -
fructose-1,6-bisphosphatase | β-D-fructose 1,6-bisphosphate + H2O → phosphate + β-D-fructofuranose 6-phosphate | cytosol | - | (g16104.t1) or (g12690.t1) or (g16718.t1) or (g5441.t1) or (g5805.t1) or (g7954.t1) or (g16004.t1) | -
glucose-6-phosphate isomerase | D-glucopyranose 6-phosphate ⇌ β-D-fructofuranose 6-phosphate | cytosol | - | (g12635.t1) or (g14866.t1) or (g18777.t1) | -
malate dehydrogenase | NAD+ + (S)-malate ⇌ NADH + oxaloacetate + H+ | cytosol | - | (g12706.t1) or (g14471.t1) or (g9621.t1) or (g15514.t1) or (g16860.t1) or (g17236.t1) | -
pyruvate carboxylase | hydrogencarbonate + ATP + pyruvate → H+ + ADP + oxaloacetate + phosphate | cytosol | - | (g8685.t1) or (g7387.t1) | -
phosphoglycerate mutase | 2-phospho-D-glycerate ⇌ 3-phospho-D-glycerate | cytosol | - | (g18443.t1) or (g8703.t1) or (g9669.t1) or (g7707.t1) or (g8432.t1) or (g3641.t1) or (g12654.t1) or (g14477.t1) or (g14477.t2) | -
glucose-6-phosphatase | D-glucopyranose 6-phosphate + H2O → phosphate + D-glucopyranose | cytosol | - | (g17078.t1) or (g3451.t1) or (g4686.t1) | -

Genes: g5866.t1, g7970.t1, g9734.t1, g17487.t1, g4912.t1, g3560.t1, g8417.t1, g16104.t1, g12690.t1, g16718.t1, g5441.t1, g5805.t1, g7954.t1, g16004.t1, g12721.t1, g9588.t1, g8996.t1, g4137.t1, g8996.t3, g8996.t2, g14585.t1, g17525.t1, g4849.t1, g12706.t1, g14471.t1, g9621.t1, g15514.t1, g16860.t1, g17236.t1, g12635.t1, g14866.t1, g18777.t1, g6291.t1, g5488.t1, g4018.t1, g11028.t1, g4018.t2, g4018.t3, g10372.t1, g8685.t1, g7387.t1, g18443.t1, g8703.t1, g9669.t1, g7707.t1, g8432.t1, g3641.t1, g12654.t1, g14477.t1, g14477.t2, g17078.t1, g3451.t1, g4686.t1, g15780.t1, g15264.t1, g4990.t1